Organism: Elsinoe australis. Proteins placed by automatic annotation (unreviewed entries).

Sub-pathway: 5-amino-1-(5-phospho-D-ribosyl)imidazole from N(2)-formyl-N(1)-(5-phospho-D-ribosyl)glycinamide
Step 1 of 2: phosphoribosylformylglycinamidine synthase (EC 6.3.5.3). Genes: B9Z65_1760 (A0A2P7YKS8)
  N(2)-formyl-N(1)-(5-phospho-beta-D-ribosyl)glycinamide + L-glutamine + ATP + H2O = 2-formamido-N(1)-(5-O-phospho-beta-D-ribosyl)acetamidine + L-glutamate + ADP + phosphate + H(+) [RHEA:17129]
Step 2 of 2: phosphoribosylformylglycinamidine cyclo-ligase (EC 6.3.3.1). Genes: B9Z65_6109 (A0A2P8A7N0)
  2-formamido-N(1)-(5-O-phospho-beta-D-ribosyl)acetamidine + ATP = 5-amino-1-(5-phospho-beta-D-ribosyl)imidazole + ADP + phosphate + H(+) [RHEA:23032]

Sub-pathway: 5-amino-1-(5-phospho-D-ribosyl)imidazole-4-carboxylate from 5-amino-1-(5-phospho-D-ribosyl)imidazole (carboxylase route)
Step 1 of 1: phosphoribosylaminoimidazole carboxylase (EC 4.1.1.21). Genes: B9Z65_5381 (A0A2P7ZDW7)
  5-amino-1-(5-phospho-D-ribosyl)imidazole-4-carboxylate + H(+) = 5-amino-1-(5-phospho-beta-D-ribosyl)imidazole + CO2 [RHEA:10792]

Sub-pathway: 5-amino-1-(5-phospho-D-ribosyl)imidazole-4-carboxamide from 5-amino-1-(5-phospho-D-ribosyl)imidazole-4-carboxylate
Step 2 of 2: adenylosuccinate lyase (EC 4.3.2.2). Genes: B9Z65_2291 (A0A2P7ZAD2)
  (2S)-2-[5-amino-1-(5-phospho-beta-D-ribosyl)imidazole-4-carboxamido]succinate = 5-amino-1-(5-phospho-beta-D-ribosyl)imidazole-4-carboxamide + fumarate [RHEA:23920]
  N(6)-(1,2-dicarboxyethyl)-AMP = fumarate + AMP [RHEA:16853]

Sub-pathway: IMP from 5-formamido-1-(5-phospho-D-ribosyl)imidazole-4-carboxamide
Step 1 of 1: IMP cyclohydrolase (EC 3.5.4.10); phosphoribosylaminoimidazolecarboxamide formyltransferase (EC 2.1.2.3). Genes: B9Z65_2604 (A0A2P8A412)
  IMP + H2O = 5-formamido-1-(5-phospho-D-ribosyl)imidazole-4-carboxamide [RHEA:18445]
  (6R)-10-formyltetrahydrofolate + 5-amino-1-(5-phospho-beta-D-ribosyl)imidazole-4-carboxamide = 5-formamido-1-(5-phospho-D-ribosyl)imidazole-4-carboxamide + (6S)-5,6,7,8-tetrahydrofolate [RHEA:22192]

Sub-pathway: N(1)-(5-phospho-D-ribosyl)glycinamide from 5-phospho-alpha-D-ribose 1-diphosphate
Step 1 of 2: amidophosphoribosyltransferase (EC 2.4.2.14). Genes: B9Z65_8645 (A0A2P7YED1)
  5-phospho-beta-D-ribosylamine + L-glutamate + diphosphate = 5-phospho-alpha-D-ribose 1-diphosphate + L-glutamine + H2O [RHEA:14905]

Not placed at a step:
Member: homoserine kinase (EC 2.7.1.39). Genes: B9Z65_6088 (A0A2P8A7M5)
  L-homoserine + ATP = O-phospho-L-homoserine + ADP + H(+) [RHEA:13985]
Other members. Genes: B9Z65_1422 (A0A2P7YFU2)

Pathway: IMP biosynthesis via de novo pathway (purine metabolism) in Elsinoe australis.
